MapMan bin: Lipid metabolism > sphingolipid biosynthesis > sphingosine transfer protein
Species: Malus domestica
Database: MapMan bin assignment (PLAZA 5.0)
Identifier: 5.4.7
Parent bin: Lipid metabolism > sphingolipid biosynthesis

Genes assigned to this bin (8):
- MD05G1274400
- MD10G1254100
- MD11G1019900
- MD11G1020300
- MD11G1020600
- MD11G1073600
- MD13G1043300
- MD16G1044100
